Protein modification > targeting peptide maturation
Spirodela polyrhiza, MapMan bin assignment (MapMan store resource 545)

Identifier: 18.11
Parent bin: Protein modification
Child terms with annotated genes: Protein modification > targeting peptide maturation > endomembrane system (18); Protein modification > targeting peptide maturation > mitochondrion (12); Protein modification > targeting peptide maturation > plastid (10)

Protein modification > targeting peptide maturation > endomembrane system (18):
- spipo0g0105800
- spipo11g0053900
- spipo11g0062600
- spipo14g0050500
- spipo15g0037200
- spipo16g0037300
- spipo18g0032500
- spipo1g0015700
- spipo1g0019500
- spipo22g0006900
- spipo26g0004900
- spipo4g0046400
- spipo4g0094700
- spipo5g0060400
- spipo7g0017800
- spipo7g0053000
- spipo8g0007200
- spipo8g0046900

Protein modification > targeting peptide maturation > mitochondrion (12):
- spipo0g0043100
- spipo0g0090300
- spipo14g0014200
- spipo14g0015400
- spipo16g0002000
- spipo20g0019500
- spipo20g0019600
- spipo3g0077400
- spipo4g0036200
- spipo7g0001300
- spipo7g0018600
- spipo9g0017700

Protein modification > targeting peptide maturation > plastid (10):
- spipo0g0089000
- spipo10g0054600
- spipo12g0033700
- spipo14g0041900
- spipo18g0008200
- spipo1g0011200
- spipo24g0028600
- spipo29g0029600
- spipo8g0042900
- spipo9g0028700
